Beta-carotene biosynthesis in Penicillium ucsense

Class: Carotenoid biosynthesis. Proteins placed by automatic annotation (unreviewed entries).

Member: lycopene beta-cyclase (EC 5.5.1.19); 15-cis-phytoene synthase (EC 2.5.1.32). Genes: PECM_007266 (A0A8J8WJ70)
  all-trans-lycopene = gamma-carotene [RHEA:32219]
  gamma-carotene = all-trans-beta-carotene [RHEA:32239]
  2 (2E,6E,10E)-geranylgeranyl diphosphate = 15-cis-phytoene + 2 diphosphate [RHEA:34475]
